Organism: Durio zibethinus
Source: MapMan bin assignment (PLAZA 5.0)

Neutral (4):
Duzib150G0169, Duzib093G0582, Duzib168G1993, Duzib093G1410

Alkaline (5):
Duzib160G0815, Duzib192G0911, Duzib151G0430, Duzib235G0847, Duzib268G1143

Alkaline (2):
Duzib192G0858, Duzib235G0289

MapMan bin: Lipid metabolism > lipid degradation > sphingolipid degradation > ceramidase activities
Identifier: 5.7.5.2
Parent bin: Lipid metabolism > lipid degradation > sphingolipid degradation
Child terms with annotated genes: Lipid metabolism > lipid degradation > sphingolipid degradation > ceramidase activities > neutral ceramidase (NCER) (4); Lipid metabolism > lipid degradation > sphingolipid degradation > ceramidase activities > alkaline ceramidase (ACER) (5); Lipid metabolism > lipid degradation > sphingolipid degradation > ceramidase activities > alkaline ceramidase (TOD1) (2)
